1-deoxy-D-xylulose 5-phosphate biosynthesis in Nitrincola tapanii

Class: Metabolic intermediate biosynthesis. Proteins placed by automatic annotation (unreviewed entries).

Sub-pathway: 1-deoxy-D-xylulose 5-phosphate from D-glyceraldehyde 3-phosphate and pyruvate
Step 1 of 1: 1-deoxy-D-xylulose-5-phosphate synthase (EC 2.2.1.7). Genes: dxs (E1H14_00790, A0A5A9W770)
  D-glyceraldehyde 3-phosphate + pyruvate + H(+) = 1-deoxy-D-xylulose 5-phosphate + CO2 [RHEA:12605]
